Protein homeostasis > ubiquitin-proteasome system > N-degron pathways > Pro/N-degron pathway > GID ubiquitination complex > ubiquitin-conjugating component GID3
Quercus lobata, MapMan bin assignment (PLAZA 5.0)

Identifier: 19.2.1.3.1.3
Parent bin: Protein homeostasis > ubiquitin-proteasome system > N-degron pathways > Pro/N-degron pathway > GID ubiquitination complex

Genes assigned to this bin (3):
- LOC115965590 (ubiquitin-conjugating enzyme E2-23 kDa-like)
- QL04p053992
- QL12p032511
